A KEGG organism pathway
Organism: Minicystis rosea (Prokaryotes > Bacteria > Myxococcota > Minicystis)
The steps and any description are KEGG's general ones. This genome's genes are matched to them by orthology.

[Interactions and regulation (reference wiring, genes placed by orthology)]
* Orthophosphate is linked to A7982_00158 [phoR]/A7982_01113 [phoR]/A7982_09072 [phoR] (relation type not given).
* A7982_00158 [phoR]/A7982_01113 [phoR]/A7982_09072 [phoR] activates A7982_08648 [phoB]/A7982_00159 [phoB] by phosphorylation.
* Orthophosphate is linked to A7982_05297 [senX3] (relation type not given).
* Potassium cation activates A7982_00993 [kdpD]/A7982_05299 [kdpD].
* A7982_12323 [mtrA] induces expression of A7982_08477 [dnaA].
* A7982_02787 [glnD] activates A7982_10212 [glnB].
* Zinc cation/Lead is linked to A7982_03082 [zraS]/A7982_07669 [zraS] (relation type not given).
* A7982_03082 [zraS]/A7982_07669 [zraS] activates A7982_00300 [zraR] group (A7982_00300 [zraR], A7982_07578 [zraR], A7982_08834 [zraR], A7982_10814 [zraR], A7982_00212 [zraR], A7982_09188 [zraR], A7982_11764 [zraR], A7982_03081 [zraR], A7982_11159 [zraR], A7982_01525 [zraR], A7982_08964 [zraR]) by phosphorylation.
* A7982_12403 [atoC] group (A7982_12403 [atoC], A7982_05373 [atoC], A7982_00814 [atoC], A7982_10906 [atoC], A7982_05670 [atoC], A7982_06535 [atoC], A7982_12796 [atoC], A7982_03275 [atoC], A7982_10392 [atoC], A7982_07224 [atoC]) induces expression of A7982_06370 [atoE] and A7982_03261 [ACAT] group (A7982_03261 [ACAT], A7982_09880 [ACAT], A7982_03092 [ACAT], A7982_12235 [ACAT], A7982_10640 [ACAT], A7982_12281 [ACAT]).
* A7982_07395 [kinB] group (A7982_07395 [kinB], A7982_10231 [kinB], A7982_12838 [kinB], A7982_05247 [kinB]) activates A7982_12839 [algB]/A7982_07396 [algB] by phosphorylation.
* The complex of A7982_03798 [pilR] + A7982_10997 [rpoN] induces expression of A7982_03796 [pilA]/A7982_03797 [pilA].
* A7982_08680 [glrK] activates the complex of A7982_08679 [glrR]/A7982_12811 [glrR] + A7982_10997 [rpoN] by phosphorylation.
* A7982_10406 [chvG]/A7982_08847 [chvG] activates A7982_10405 [chvI] by phosphorylation.
* The complex of A7982_06323 [cheA] group (A7982_06323 [cheA], A7982_06853 [cheA], A7982_10795 [cheA], A7982_11099 [cheA], A7982_13590 [cheA]) + A7982_06851 [mcp]/A7982_09796 [mcp] + A7982_11095 [cheW] group (A7982_11095 [cheW], A7982_06324 [cheW], A7982_10797 [cheW], A7982_10799 [cheW], A7982_13587 [cheW], A7982_06852 [cheW]) activates A7982_06322 [cheY]/A7982_12731 [cheY]/A7982_06854 [cheY] and A7982_11100 [cheB] group (A7982_11100 [cheB], A7982_05808 [cheB], A7982_06327 [cheB], A7982_10794 [cheB], A7982_13591 [cheB], A7982_06848 [cheB], A7982_12086 [cheBR], A7982_11081 [cheBR]) by phosphorylation.
* A7982_11100 [cheB] group inhibits A7982_06851 [mcp]/A7982_09796 [mcp] by demethylation.
* A7982_11096 [cheR] group (A7982_11096 [cheR], A7982_06326 [cheR], A7982_10798 [cheR], A7982_13588 [cheR], A7982_06849 [cheR], A7982_12086 [cheBR], A7982_11081 [cheBR]) activates A7982_06851 [mcp]/A7982_09796 [mcp] by methylation.
* Colistin (INN)/Polymyxin B (INN) is linked to A7982_13202 [parS] (relation type not given).
* A7982_05606 [kinA] activates A7982_09443 [spo0F] by phosphorylation.
* A7982_05008 [regB]/A7982_08341 [regB]/A7982_11030 [regB] activates A7982_02447 [regA] group (A7982_02447 [regA], A7982_05007 [regA], A7982_08342 [regA], A7982_11031 [regA], A7982_09609 [regA]) by phosphorylation.
* A7982_02447 [regA] group induces expression of A7982_05013 [CYC], A7982_11808 [nifA], A7982_02023 [ccoNO], A7982_02022 [ccoQ], A7982_02021 [ccoP], A7982_07115 [cydA] and A7982_07116 [cydB].

[Genes]
* A7982_00158: Phosphate regulon sensor protein PhoR (SphS) [K07636; EC 2.7.13.3]
* A7982_01113: Phosphate regulon sensor protein PhoR (SphS) [K07636; EC 2.7.13.3]
* A7982_09072: Phosphate regulon sensor protein PhoR (SphS) [K07636; EC 2.7.13.3]
* A7982_08648: Phosphate regulon transcriptional regulatory protein PhoB (SphR) [K07657]
* A7982_00159: Phosphate regulon transcriptional regulatory protein PhoB (SphR) [K07657]
* A7982_11998: Phosphodiesterase/alkaline phosphatase D-like protein [K01113; EC 3.1.3.1]
* A7982_13439: secreted alkaline phosphatase [K01113; EC 3.1.3.1]
* A7982_12213: Phosphodiesterase/alkaline phosphatase D [K01113; EC 3.1.3.1]
* A7982_05297: Sensory box histidine kinase [K07768; EC 2.7.13.3]
* A7982_00148: Phosphate ABC transporter, periplasmic phosphate-binding protein PstS [K02040]
* A7982_13201: Transcriptional regulatory protein RstA [K07661]
* A7982_09205: HtrA protease/chaperone protein [K04771; EC 3.4.21.107]
* A7982_00355: Serine protease DO-like protease [K04771; EC 3.4.21.107]
* A7982_07561: Serine protease precursor MucD/AlgY associated with sigma factor RpoE [K04771; EC 3.4.21.107]
* A7982_09867: HtrA protease/chaperone protein [K04771; EC 3.4.21.107]
* A7982_00735: Serine protease precursor MucD/AlgY associated with sigma factor RpoE [K04771; EC 3.4.21.107]
* A7982_10553: Serine protease precursor MucD/AlgY associated with sigma factor RpoE [K04771; EC 3.4.21.107]
* A7982_06223: Phosphate regulon sensor protein PhoR (SphS) [K07641; EC 2.7.13.3]
* A7982_00866: Putative Co/Zn/Cd efflux system membrane fusion protein [K07799]
* A7982_05542: Hypothetical protein [K07810]
* A7982_06136: Hypothetical protein [K07810]
* A7982_12923: Putative Co/Zn/Cd efflux system membrane fusion protein [K07798]
* A7982_12921: Cobalt-zinc-cadmium resistance protein CzcA [K07787]
* A7982_00294: RNA polymerase sigma factor for flagellar operon [K02405]
* A7982_03872: Hypothetical protein [K02405]
* A7982_11576: RNA polymerase sigma factor for flagellar operon [K02405]
* A7982_06907: RNA polymerase sigma factor for flagellar operon [K02405]
* A7982_11474: Hypothetical protein [K02405]
* A7982_12298: RNA polymerase sigma factor for flagellar operon [K02405]
* A7982_00993: Osmosensitive K+ channel histidine kinase KdpD [K07646; EC 2.7.13.3]
* A7982_05299: Osmosensitive K+ channel histidine kinase KdpD [K07646; EC 2.7.13.3]
* A7982_05278: Potassium-transporting ATPase A chain [K01546]
* A7982_05279: Potassium-transporting ATPase B chain [K01547; EC 7.2.2.6]
* A7982_05281: Potassium-transporting ATPase C chain [K01548]
* A7982_00307: Heme A synthase, cytochrome oxidase biogenesis protein Cox15-CtaA [K02259; EC 1.17.99.9]
* A7982_12323: Phosphate regulon transcriptional regulatory protein PhoB (SphR) [K07670]
* A7982_08477: Chromosomal replication initiator protein DnaA [K02313]
* A7982_10406: Phosphate regulon sensor protein PhoR (SphS) [K14980; EC 2.7.13.3]
* A7982_08847: Two-component sensor histidine kinase [K14980; EC 2.7.13.3]
* A7982_10405: DNA-binding response regulator ChvI [K14981]
* A7982_13202: sensor histidine kinase [K18072; EC 2.7.13.3]
* A7982_13709: Lanthionine biosynthesis protein LanB [K20483; EC 3.13.2.4]
* A7982_04560: Lanthionine biosynthesis protein LanB [K20483; EC 3.13.2.4]
* A7982_05606: Sensor histidine kinase [K02491; EC 2.7.13.3]
* A7982_09443: sigma-54 dependent DNA-binding response regulator [K02490]
* A7982_05894: NAD-dependent malic enzyme [K00027; EC 1.1.1.38]
* A7982_10956: NADP-dependent malic enzyme [K00027; EC 1.1.1.38]
* A7982_09135: Two-component response regulator [K20264]
* A7982_03556: DNA-binding response regulator, LuxR family protein [K20264]
* A7982_13471: Omega-6 fatty acid desaturase, chloroplast precursor [K10255; EC 1.14.19.23, 1.14.19.45]
* A7982_05413: Fatty acid desaturase [K10255; EC 1.14.19.23, 1.14.19.45]
* A7982_09820: Flp pilus assembly protein RcpC/CpaB [K02279]
* A7982_09819: Type II/IV secretion system secretin RcpA/CpaC, associated with Flp pilus assembly [K02280]
* A7982_09813: Type II/IV secretion system ATP hydrolase TadA/VirB11/CpaF, TadA subfamily protein [K02283; EC 7.4.2.8]
* A7982_09818: Type II/IV secretion system ATP hydrolase TadA/VirB11/CpaF, TadA subfamily protein [K02283; EC 7.4.2.8]
* A7982_02942: Type II/IV secretion system ATP hydrolase TadA/VirB11/CpaF, TadA subfamily protein [K02283; EC 7.4.2.8]
* A7982_09817: Flp pilus assembly protein TadB [K12510]
* A7982_09816: Type II/IV secretion system protein TadC, associated with Flp pilus assembly [K12511]
* A7982_02787: [Protein-PII] uridylyltransferase [K00990; EC 2.7.7.59]
* A7982_10212: Nitrogen regulatory protein P-II [K04751]
* A7982_10214: Glutamine synthetase type I [K01915; EC 6.3.1.2]
* A7982_11808: Response regulator of zinc sigma-54-dependent two-component system [K02584]
* A7982_03082: Sensor histidine kinase [K07709; EC 2.7.13.3]
* A7982_07669: Two-component sensor PilS [K07709; EC 2.7.13.3]
* A7982_00300: Response regulator of zinc sigma-54-dependent two-component system [K07713]
* A7982_07578: Response regulator of zinc sigma-54-dependent two-component system [K07713]
* A7982_08834: Response regulator of zinc sigma-54-dependent two-component system [K07713]
* A7982_10814: Response regulator of zinc sigma-54-dependent two-component system [K07713]
* A7982_00212: Response regulator of zinc sigma-54-dependent two-component system [K07713]
* A7982_09188: Response regulator of zinc sigma-54-dependent two-component system [K07713]
* A7982_11764: Response regulator of zinc sigma-54-dependent two-component system [K07713]
* A7982_03081: Nitrogen regulation protein NtrX [K07713]
* A7982_11159: Response regulator of zinc sigma-54-dependent two-component system [K07713]
* A7982_01525: Response regulator of zinc sigma-54-dependent two-component system [K07713]
* A7982_08964: Response regulator of zinc sigma-54-dependent two-component system [K07713]
* A7982_12403: Response regulator of zinc sigma-54-dependent two-component system [K07714]
* A7982_05373: Type IV fimbriae expression regulatory protein PilR [K07714]
* A7982_00814: Response regulator of zinc sigma-54-dependent two-component system [K07714]
* A7982_10906: Response regulator of zinc sigma-54-dependent two-component system [K07714]
* A7982_05670: Response regulator of zinc sigma-54-dependent two-component system [K07714]
* A7982_06535: Response regulator of zinc sigma-54-dependent two-component system [K07714]
* A7982_12796: Flagellar regulatory protein FleQ [K07714]
* A7982_03275: Sigma-54 dependent response regulator [K07714]
* A7982_10392: Flagellar regulatory protein FleQ [K07714]
* A7982_07224: Response regulator of zinc sigma-54-dependent two-component system [K07714]
* A7982_06370: Short chain fatty acids transporter [K02106]
* A7982_03261: 3-ketoacyl-CoA thiolase [K00626; EC 2.3.1.9]
* A7982_09880: 3-ketoacyl-CoA thiolase [K00626; EC 2.3.1.9]
* A7982_03092: 3-ketoacyl-CoA thiolase [K00626; EC 2.3.1.9]
* A7982_12235: 3-ketoacyl-CoA thiolase [K00626; EC 2.3.1.9]
* A7982_10640: 3-ketoacyl-CoA thiolase [K00626; EC 2.3.1.9]
* A7982_12281: 3-ketoacyl-CoA thiolase [K00626; EC 2.3.1.9]
* A7982_07112: Aerobic C4-dicarboxylate transporter for fumarate, L-malate, D-malate, succunate, aspartate [K11103]
* A7982_03798: Response regulator of zinc sigma-54-dependent two-component system [K02667]
* A7982_10997: RNA polymerase sigma-54 factor RpoN [K03092]
* A7982_03796: Hypothetical protein [K02650]
* A7982_03797: Type IV pilin PilA [K02650]
* A7982_07395: two-component sensor histidine kinase [K11383; EC 2.7.13.3]
* A7982_10231: histidine kinase [K11383; EC 2.7.13.3]
* A7982_12838: Signal transduction histidine kinase CheA [K11383; EC 2.7.13.3]
* A7982_05247: periplasmic sensor hybrid histidine kinase [K11383; EC 2.7.13.3]
* A7982_12839: Alginate biosynthesis transcriptional regulatory protein algB [K11384]
* A7982_07396: Response regulator of zinc sigma-54-dependent two-component system [K11384]
* A7982_08680: Osmosensitive K+ channel histidine kinase KdpD [K07711; EC 2.7.13.3]
* A7982_08679: Response regulator of zinc sigma-54-dependent two-component system [K07715]
* A7982_12811: Response regulator of zinc sigma-54-dependent two-component system [K07715]
* A7982_06039: Uptake hydrogenase small subunit precursor [K06282; EC 1.12.99.6]
* A7982_06040: Uptake hydrogenase large subunit protein [K06281; EC 1.12.99.6]
* A7982_11096: Chemotaxis protein methyltransferase CheR [K00575; EC 2.1.1.80]
* A7982_06326: Chemotaxis protein methyltransferase CheR [K00575; EC 2.1.1.80]
* A7982_10798: Chemotaxis protein methyltransferase CheR [K00575; EC 2.1.1.80]
* A7982_13588: Chemotaxis protein methyltransferase CheR [K00575; EC 2.1.1.80]
* A7982_06849: Chemotaxis protein methyltransferase CheR [K00575; EC 2.1.1.80]
* A7982_12086: Chemotaxis protein methyltransferase CheR [K13924; EC 2.1.1.80, 3.1.1.61]
* A7982_11081: Chemotaxis protein methyltransferase CheR [K13924; EC 2.1.1.80, 3.1.1.61]
* A7982_06851: Methyl accepting chemotaxis protein [K03406]
* A7982_09796: methyl-accepting chemotaxis protein III (MCP-III) [K03406]
* A7982_11095: Hypothetical protein [K03408]
* A7982_06324: Positive regulator of CheA protein activity [K03408]
* A7982_10797: Positive regulator of CheA protein activity [K03408]
* A7982_10799: Positive regulator of CheA protein activity [K03408]
* A7982_13587: hypothetical protein [K03408]
* A7982_06852: Positive regulator of CheA protein activity [K03408]
* A7982_06323: Signal transduction histidine kinase CheA [K03407; EC 2.7.13.3]
* A7982_06853: Signal transduction histidine kinase CheA [K03407; EC 2.7.13.3]
* A7982_10795: Signal transduction histidine kinase CheA [K03407; EC 2.7.13.3]
* A7982_11099: Signal transduction histidine kinase CheA [K03407; EC 2.7.13.3]
* A7982_13590: Signal transduction histidine kinase CheA [K03407; EC 2.7.13.3]
* A7982_06322: Chemotaxis regulator - transmits chemoreceptor signals to flagelllar motor components CheY [K03413]
* A7982_12731: Chemotaxis regulator - transmits chemoreceptor signals to flagelllar motor components CheY [K03413]
* A7982_06854: Chemotaxis regulator - transmits chemoreceptor signals to flagelllar motor components CheY [K03413]
* A7982_11100: Chemotaxis response regulator protein-glutamate methylesterase CheB [K03412; EC 3.1.1.61, 3.5.1.44]
* A7982_05808: Chemotaxis response regulator protein-glutamate methylesterase CheB [K03412; EC 3.1.1.61, 3.5.1.44]
* A7982_06327: Chemotaxis response regulator protein-glutamate methylesterase CheB [K03412; EC 3.1.1.61, 3.5.1.44]
* A7982_10794: Chemotaxis response regulator protein-glutamate methylesterase CheB [K03412; EC 3.1.1.61, 3.5.1.44]
* A7982_13591: Chemotaxis response regulator protein-glutamate methylesterase CheB [K03412; EC 3.1.1.61, 3.5.1.44]
* A7982_06848: Chemotaxis response regulator protein-glutamate methylesterase CheB [K03412; EC 3.1.1.61, 3.5.1.44]
* A7982_02596: sensory box histidine kinase/response regulator [K13587; EC 2.7.13.3]
* A7982_01564: TRAP-type C4-dicarboxylate transport system, large permease component [K11690]
* A7982_10996: cAMP-binding protein [K10914]
* A7982_10298: cAMP-binding protein [K10914]
* A7982_05051: cAMP-binding protein [K10914]
* A7982_05103: cAMP-binding protein [K10914]
* A7982_01010: Sulfate transporter [K10914]
* A7982_09000: cAMP-binding protein [K10914]
* A7982_07338: Acid-resistant protein [K10914]
* A7982_02935: Cyclic AMP receptor protein [K10914]
* A7982_03016: Acid-resistant protein [K10914]
* A7982_00804: Hypothetical protein [K10914]
* A7982_05008: C4-dicarboxylate transport sensor protein DctB [K15011; EC 2.7.13.3]
* A7982_08341: Sensor histidine kinase PrrB (RegB) [K15011; EC 2.7.13.3]
* A7982_11030: Sensor histidine kinase PrrB (RegB) [K15011; EC 2.7.13.3]
* A7982_02447: Hypothetical protein [K15012]
* A7982_05007: Response regulator [K15012]
* A7982_08342: Dna binding response regulator PrrA (RegA) [K15012]
* A7982_11031: Dna binding response regulator PrrA (RegA) [K15012]
* A7982_09609: Hypothetical protein [K15012]
* A7982_05013: Cytochrome c oxidase polypeptide II [K08738]
* A7982_02023: Cytochrome c oxidase subunit CcoN [K15862; EC 7.1.1.9]
* A7982_02022: Hypothetical protein [K00407]
* A7982_02021: Cytochrome c oxidase subunit CcoP [K00406]
* A7982_07115: putative Cytochrome bd2, subunit I [K00425; EC 7.1.1.7]
* A7982_07116: putative Cytochrome bd2, subunit II [K00426; EC 7.1.1.7]
* A7982_03570: outer membrane efflux protein [K12340]
* A7982_05610: outer membrane efflux protein [K12340]
* A7982_10345: Capsule polysaccharide export protein [K01991]
* A7982_01732: Capsule polysaccharide export protein [K01991]
* A7982_12824: UDP-N-acetylglucosamine 2-epimerase [K01791; EC 5.1.3.14]
* A7982_05164: UDP-N-acetylglucosamine 2-epimerase [K01791; EC 5.1.3.14]
* A7982_05219: UDP-N-acetylglucosamine 2-epimerase [K01791; EC 5.1.3.14]
* A7982_11529: Endo-1,4-beta-glucanase [K01179; EC 3.2.1.4]
* A7982_03333: Endoglucanase E1 precursor [K01179; EC 3.2.1.4]
* A7982_03337: Chitinase [K01179; EC 3.2.1.4]
* A7982_03354: Endoglucanase [K01179; EC 3.2.1.4]
* A7982_04389: Endo-1,4-beta-xylanase A precursor [K01179; EC 3.2.1.4]
* A7982_12002: sigma factor regulatory protein, FecR/PupR family protein [K07165]
* A7982_03704: Hypothetical protein [K07165]

[Compounds on the reference map, across all species]
Oxygen; Orthophosphate; L-Glutamate; D-Glucose; Manganese; Oxaloacetate; Zinc cation; Succinate; L-Aspartate; L-Glutamine; Copper; Nitrite; D-Glucose 6-phosphate; Fumarate; (S)-Malate; Citrate; Acetoacetate; CO; Potassium cation; Nitrate; Hydrogen; Nickel; Magnesium cation; Ubiquinone; Nitric oxide; L-Noradrenaline; Nitrogen; L-Adrenaline; Menaquinone; L-Fucose; Trimethylamine N-oxide; Bacitracin; Tetrathionate; (3R)-3-Hydroxydodecanoyl-[acyl-carrier protein]; 2-Demethylmenaquinone; Fe-enterobactin; Vancomycin; Lead; Polymyxin B; N-(3-(S)-Hydroxybutyryl)homoserine lactone; 3-Hydroxy-palmitic acid methyl ester; Ramoplanin A2; Colistin sulfate; Fe3+; AI-2; 3',5'-Cyclic diGMP; CAI-1; 12-Methyltetradecanoic acid; cis-11-Methyl-2-dodecenoic acid; AIP-1; CSP; AIP-2; AIP-3; AIP-4; AgrD1 peptide

The pathway described above: Two-component system - Minicystis rosea
KEGG pathway mrm02020
Class: Environmental Information Processing > Signal transduction

Two-component signal transduction systems enable bacteria to sense, respond, and adapt to changes in their environment or in their intracellular state. Each two-component system consists of a sensor protein-histidine kinase (HK) and a response regulator (RR). In the prototypical two-component pathway, the sensor HK phosphorylates its own conserved His residue in response to a signal(s) in the environment. Subsequently, the phosphoryl group of HK is transferred onto a specific Asp residue on the RR. The activated RR can then effect changes in cellular physiology, often by regulating gene expression. Two-component pathways thus often enable cells to sense and respond to stimuli by inducing changes in transcription.

[Related pathways]
* Oxidative phosphorylation; Peptidoglycan biosynthesis; Nitrogen metabolism; Bacterial chemotaxis; Flagellar assembly; Bacterial secretion system
